Vancomycin resistance - Edwardsiella anguillarum
KEGG pathway ete01502
Organism: Edwardsiella anguillarum (Prokaryotes > Bacteria > Enterobacteria > Edwardsiella)
Derived from the reference map by orthology, which does not show that the pathway is active here.
Class: Human Diseases > Drug resistance: antimicrobial

Vancomycin (VCM) is a glycopeptide antibiotic agent that inhibits the synthesis of peptidolgycan in the production of bacterial cell walls. It is active in most Gram-positive bacteria and acts by binding to the D-Ala-D-Ala C-terminus of pentapeptide, thus blocking the addition of subunits to the peptidoglycan backbone. The resistance to VCM was first described among enterococci in the late 1980s in Europe. Subsequently, vancomycin-resistant enteococci (VRE) have been observed in many countries. The genes encoding resistance are carried on plasmids that can tranfer themselves from cell to cell and on tranponsons that can jump from plamids to the chromosome. Up to now, at least six resistance operon types are characterized, namely VanA, VanB, VanC, VanD, VanE and VanG. The VanA and VanB operons are detected on plasmids or in the chromosome, whereas the rest are found in the chromosome. In addition, Streptomyces, which is non-pathogenic, non-glycopeptide-producing actinomycete, also shows high-level resistance to VCM. In Streptomyces, novel genes (vanK and vanJ) are characterized with no counterparts found in the resistance clusters of pathogenic bacteria. The expression of vancomycin resistance pathway is induced by the VanS-VanR two component system, and D-Ala-D-Lac or D-Ala-D-Ser dipsipeptides are formed in place of D-Ala-D-Ala dipeptide. Thus, VCM cannot bind to pentadepsipeptide[D-Lac] or pentadepsipeptide[D-Ser]. The D-Ala-D-Lac variation shows high levels of resistance to VCM, especially in VanA type, wheras the D-Ala-D-Ser variation shows low levels of resistance. The modified pepidoglycan can interact with cross-linking enzymes (PBPs), thus cell wall is successfully formed.

## Genes
ddl (ETEE_1602): D-alanine--D-alanine ligase [K01921; EC 6.3.2.4]
ddl (ETEE_2406): D-alanine--D-alanine ligase B [K01921; EC 6.3.2.4]
alr (ETEE_1996): Alanine racemase, biosynthetic [K01775; EC 5.1.1.1]
murF (ETEE_2400): UDP-N-acetylmuramoylalanyl-D-glutamyl-2,6-diaminopimelate--D-alanyl-D-alanine ligase [K01929; EC 6.3.2.10]
mraY (ETEE_2401): Phospho-N-acetylmuramoyl-pentapeptide-transferase [K01000; EC 2.7.8.13]
murG (ETEE_2404): UDP-N-acetylglucosamine--N-acetylmuramyl-(pentapeptide) pyrophosphoryl-undecaprenol N-acetylglucosamine transferase [K02563; EC 2.4.1.227]
